Biotin metabolism - Spongiibacter sp. IMCC21906
KEGG pathway spoi00780
Organism: Spongiibacter sp. IMCC21906 (Prokaryotes > Bacteria > other Gammaproteobacteria > Spongiibacter)
Genes are placed on KEGG's reference pathway by orthology. The organism may not use every step.
Class: Metabolism > Metabolism of cofactors and vitamins

Biotin biosynthesis, pimeloyl-ACP/CoA => biotin (module M00123, complete in this genome)
Step 1: Pimeloyl-[acyl-carrier protein] => 8-Amino-7-oxononanoate. Pimeloyl-[acyl-carrier protein] + L-Alanine <=> 8-Amino-7-oxononanoate + Acyl-carrier protein + CO2 (R10124, EC 2.3.1.47). Catalysed by 8-amino-7-oxononanoate synthase: IMCC21906_02822.
Step 2: New starting compound: Pimeloyl-CoA => 8-Amino-7-oxononanoate. Pimeloyl-CoA + L-Alanine <=> 8-Amino-7-oxononanoate + CoA + CO2 (R03210, EC 2.3.1.47). Catalysed by 8-amino-7-oxononanoate synthase: IMCC21906_02822.
Step 3: 8-Amino-7-oxononanoate => 7,8-Diaminononanoate. S-Adenosyl-L-methionine + 8-Amino-7-oxononanoate <=> S-Adenosyl-4-methylthio-2-oxobutanoate + 7,8-Diaminononanoate (R03231, EC 2.6.1.62). Catalysed by adenosylmethionine---8-amino-7-oxononanoate aminotransferase: IMCC21906_02354.
Step 4: 7,8-Diaminononanoate => Dethiobiotin. ATP + 7,8-Diaminononanoate + CO2 <=> ADP + Orthophosphate + Dethiobiotin (R03182, EC 6.3.3.3). Catalysed by dethiobiotin synthetase: IMCC21906_02820.
Step 5: Dethiobiotin => Biotin. Dethiobiotin + Sulfur donor + 2 S-Adenosyl-L-methionine + 2 e- + 2 H+ <=> Biotin + 2 L-Methionine + 2 5'-Deoxyadenosine (R01078, EC 2.8.1.6). Catalysed by biotin synthase: IMCC21906_02823.

Pimeloyl-ACP biosynthesis, BioC-BioH pathway, malonyl-ACP => pimeloyl-ACP (module M00572, partly present)
Step 1: Malonyl-[acyl-carrier protein] => Malonyl-[acp] methyl ester. S-Adenosyl-L-methionine + Malonyl-[acyl-carrier protein] <=> S-Adenosyl-L-homocysteine + Malonyl-[acp] methyl ester (R09543, EC 2.1.1.197). Catalysed by malonyl-CoA O-methyltransferase: IMCC21906_02821.
Step 2: Malonyl-[acp] methyl ester => 3-Ketoglutaryl-[acp] methyl ester. Malonyl-[acp] methyl ester + Malonyl-[acyl-carrier protein] <=> 3-Ketoglutaryl-[acp] methyl ester + CO2 + Acyl-carrier protein (R10115, EC 2.3.1.179, 2.3.1.41). Catalysed by 3-oxoacyl-[acyl-carrier-protein] synthase I: IMCC21906_00948; 3-oxoacyl-[acyl-carrier-protein] synthase II: IMCC21906_02155.
Step 3: 3-Ketoglutaryl-[acp] methyl ester => 3-Hydroxyglutaryl-[acp] methyl ester. 3-Ketoglutaryl-[acp] methyl ester + NADPH + H+ <=> 3-Hydroxyglutaryl-[acp] methyl ester + NADP+ (R10116, EC 1.1.1.100). Catalysed by 3-oxoacyl-[acyl-carrier protein] reductase: IMCC21906_01559, IMCC21906_02345, IMCC21906_02157, IMCC21906_00984.
Step 4: 3-Hydroxyglutaryl-[acp] methyl ester => Enoylglutaryl-[acp] methyl ester. 3-Hydroxyglutaryl-[acp] methyl ester <=> Enoylglutaryl-[acp] methyl ester + H2O (R10117, EC 4.2.1.59). Catalysed by 3-hydroxyacyl-[acyl-carrier-protein] dehydratase: IMCC21906_02632.
Step 5: Enoylglutaryl-[acp] methyl ester => Glutaryl-[acp] methyl ester. Reaction R10118. No gene is listed for this step.
Step 6: Glutaryl-[acp] methyl ester => 3-Ketopimeloyl-[acp] methyl ester. Glutaryl-[acp] methyl ester + Malonyl-[acyl-carrier protein] <=> 3-Ketopimeloyl-[acp] methyl ester + CO2 + Acyl-carrier protein (R10119, EC 2.3.1.179, 2.3.1.41). Catalysed by 3-oxoacyl-[acyl-carrier-protein] synthase I: IMCC21906_00948; 3-oxoacyl-[acyl-carrier-protein] synthase II: IMCC21906_02155.
Step 7: 3-Ketopimeloyl-[acp] methyl ester => 3-Hydroxypimeloyl-[acp] methyl ester. 3-Ketopimeloyl-[acp] methyl ester + NADPH + H+ <=> 3-Hydroxypimeloyl-[acp] methyl ester + NADP+ (R10120, EC 1.1.1.100). Catalysed by 3-oxoacyl-[acyl-carrier protein] reductase: IMCC21906_01559, IMCC21906_02345, IMCC21906_02157, IMCC21906_00984.
Step 8: 3-Hydroxypimeloyl-[acp] methyl ester => Enoylpimeloyl-[acp] methyl ester. 3-Hydroxypimeloyl-[acp] methyl ester <=> Enoylpimeloyl-[acp] methyl ester + H2O (R10121, EC 4.2.1.59). Catalysed by 3-hydroxyacyl-[acyl-carrier-protein] dehydratase: IMCC21906_02632.
Step 9: Enoylpimeloyl-[acp] methyl ester => Pimeloyl-[acyl-carrier protein] methyl ester. Reaction R10122. No gene is listed for this step.
Step 10: Pimeloyl-[acyl-carrier protein] methyl ester => Pimeloyl-[acyl-carrier protein]. Reaction R09725. No gene is listed for this step.

Further reactions
8-Amino-7-(carboxyamino)nonanoate => Dethiobiotin. 8-Amino-7-(carboxyamino)nonanoate + ATP <=> Dethiobiotin + ADP + Orthophosphate (R12934, EC 6.3.3.3). Catalysed by dethiobiotin synthetase: IMCC21906_02820.
Biotin => Biotinyl-5'-AMP. ATP + Biotin <=> Diphosphate + Biotinyl-5'-AMP (R01074, EC 6.3.4.15). Catalysed by BirA family transcriptional regulator, biotin operon repressor / biotin---[acetyl-CoA-carboxylase] ligase: IMCC21906_00894.
Biotinyl-5'-AMP => Holo-[carboxylase]. Biotinyl-5'-AMP + Apo-[carboxylase] <=> AMP + Holo-[carboxylase] (R05145, EC 6.3.4.15). Catalysed by BirA family transcriptional regulator, biotin operon repressor / biotin---[acetyl-CoA-carboxylase] ligase: IMCC21906_00894.

Modules complete in this genome
Biotin biosynthesis, pimeloyl-ACP/CoA => biotin (M00123)
